Pyrimidine metabolism - Pseudomonas rhizosphaerae
KEGG pathway prh00240
Organism: Pseudomonas rhizosphaerae (Prokaryotes > Bacteria > other Gammaproteobacteria > Pseudomonas)
Genes are placed on KEGG's reference pathway by orthology. The organism may not use every step.
Class: Metabolism > Nucleotide metabolism

## Pyrimidine deoxyribonucleotide biosynthesis, UDP => dTTP (module M00938, complete in this genome)
1) UDP => dUDP. dUDP + Thioredoxin disulfide + H2O <=> Thioredoxin + UDP (R02018, EC 1.17.4.1). Catalysed by ribonucleoside-diphosphate reductase alpha chain: LT40_04745; ribonucleoside-diphosphate reductase beta chain: LT40_00065.
2) dUDP <=> dUTP. ATP + dUDP <=> ADP + dUTP (R02331, EC 2.7.4.6). Catalysed by nucleoside-diphosphate kinase: LT40_03565.
3) dUTP => dUMP. dUTP + H2O <=> dUMP + Diphosphate (R02100, EC 3.6.1.23). Catalysed by dUTP diphosphatase: LT40_16800.
4) dUMP => dTMP. dUMP + 5,10-Methylenetetrahydrofolate <=> Dihydrofolate + dTMP (R02101, EC 2.1.1.45). Catalysed by thymidylate synthase: thyA (LT40_15045).
5) dTMP => dTDP. ATP + dTMP <=> ADP + dTDP (R02094, EC 2.7.4.9). Catalysed by dTMP kinase: LT40_00740.
6) dTDP <=> dTTP. ATP + dTDP <=> ADP + dTTP (R02093, EC 2.7.4.6). Catalysed by nucleoside-diphosphate kinase: LT40_03565.

## Pyrimidine ribonucleotide biosynthesis, UMP => UDP/UTP,CDP/CTP (module M00052, complete in this genome)
1) UMP <=> UDP. ATP + UMP <=> ADP + UDP (R00158, EC 2.7.4.22). Catalysed by uridylate kinase: LT40_00420.
2) UDP <=> UTP. ATP + UDP <=> ADP + UTP (R00156, EC 2.7.4.6). Catalysed by nucleoside-diphosphate kinase: LT40_03565.
3) UTP => CTP. ATP + UTP + Ammonia <=> ADP + Orthophosphate + CTP (R00571, EC 6.3.4.2). Catalysed by CTP synthase: pyrG (LT40_00500). Alternatively: ATP + UTP + L-Glutamine + H2O <=> ADP + Orthophosphate + CTP + L-Glutamate (R00573, EC 6.3.4.2). Catalysed by CTP synthase: pyrG.
4) CTP <=> CDP. ATP + CDP <=> ADP + CTP (R00570, EC 2.7.4.6). Catalysed by nucleoside-diphosphate kinase: LT40_03565.

## Pyrimidine degradation, uracil => 3-hydroxypropanoate (module M00939, complete in this genome)
1) Uracil => (Z)-3-Ureidoacrylate peracid. Uracil + Reduced FMN + Oxygen <=> (Z)-3-Ureidoacrylate peracid + FMN (R09936, EC 1.14.99.46). Catalysed by pyrimidine oxygenase: LT40_19385; flavin reductase: LT40_19405.
2) (Z)-3-Ureidoacrylate peracid => (Z)-3-Peroxyaminoacrylate. (Z)-3-Ureidoacrylate peracid + H2O <=> (Z)-3-Peroxyaminoacrylate + Carbamate (R09947, EC 3.5.1.110). Catalysed by ureidoacrylate peracid hydrolase: LT40_19390.
3) (Z)-3-Peroxyaminoacrylate <=> Aminoacrylate (R09982). Catalysed by aminoacrylate peracid reductase: LT40_19395.
4) Aminoacrylate => 3-Oxopropanoate. Aminoacrylate + H2O <=> 3-Oxopropanoate + Ammonia (R09983, EC 3.5.1.-). Catalysed by aminoacrylate hydrolase: LT40_19400.
5) 3-Oxopropanoate => 3-Hydroxypropanoate. 3-Hydroxypropanoate + NADP+ <=> 3-Oxopropanoate + NADPH + H+ (R09289, EC 1.1.1.-). Catalysed by 3-hydroxy acid dehydrogenase / malonic semialdehyde reductase: LT40_13915.

## Deoxyribonucleotide biosynthesis, ADP/GDP/CDP/UDP => dATP/dGTP/dCTP/dUTP (module M00053, complete in this genome)
1) ADP => dADP. dADP + Thioredoxin disulfide + H2O <=> Thioredoxin + ADP (R02017, EC 1.17.4.1). Catalysed by ribonucleoside-diphosphate reductase alpha chain: LT40_04745; ribonucleoside-diphosphate reductase beta chain: LT40_00065.
2) dADP => dATP. ATP + dADP <=> ADP + dATP (R01137, EC 2.7.4.6). Catalysed by nucleoside-diphosphate kinase: LT40_03565.
3) New starting compound: GDP => dGDP. dGDP + Thioredoxin disulfide + H2O <=> GDP + Thioredoxin (R02019, EC 1.17.4.1). Catalysed by ribonucleoside-diphosphate reductase alpha chain: LT40_04745; ribonucleoside-diphosphate reductase beta chain: LT40_00065.
4) dGDP => dGTP. ATP + dGDP <=> ADP + dGTP (R01857, EC 2.7.4.6). Catalysed by nucleoside-diphosphate kinase: LT40_03565.
5) New starting compound: CDP => dCDP. dCDP + Thioredoxin disulfide + H2O <=> Thioredoxin + CDP (R02024, EC 1.17.4.1). Catalysed by ribonucleoside-diphosphate reductase alpha chain: LT40_04745; ribonucleoside-diphosphate reductase beta chain: LT40_00065.
6) dCDP <=> dCTP. ATP + dCDP <=> ADP + dCTP (R02326, EC 2.7.4.6). Catalysed by nucleoside-diphosphate kinase: LT40_03565.
7) New starting compound: UDP => dUDP. Reaction R02018 (LT40_04745, LT40_00065), as in step 1 of module M00938.
8) dUDP <=> dUTP. Reaction R02331 (LT40_03565), as in step 2 of module M00938.

## De novo pyrimidine biosynthesis, glutamine (+ PRPP) => UMP (module M00051, partly present)
1) L-Glutamine => Carbamoyl phosphate. 2 ATP + L-Glutamine + HCO3- + H2O <=> 2 ADP + Orthophosphate + L-Glutamate + Carbamoyl phosphate (R00575, EC 6.3.5.5). Catalysed by carbamoyl-phosphate synthase large subunit: carB (LT40_13205); carbamoyl-phosphate synthase small subunit: LT40_13210.
2) Carbamoyl phosphate => N-Carbamoyl-L-aspartate. Carbamoyl phosphate + L-Aspartate <=> Orthophosphate + N-Carbamoyl-L-aspartate (R01397, EC 2.1.3.2). Catalysed by aspartate carbamoyltransferase catalytic subunit: pyrB (LT40_14835).
3) N-Carbamoyl-L-aspartate <=> (S)-Dihydroorotate. (S)-Dihydroorotate + H2O <=> N-Carbamoyl-L-aspartate (R01993, EC 3.5.2.3). Catalysed by dihydroorotase: LT40_05400, LT40_14840.
4) (S)-Dihydroorotate <=> Orotate. (S)-Dihydroorotate + Quinone <=> Orotate + Hydroquinone (R01868, EC 1.3.5.2). Catalysed by dihydroorotate dehydrogenase: LT40_01970.
5) Orotate + 5-Phospho-alpha-D-ribose 1-diphosphate <=> Orotidine 5'-phosphate. Orotidine 5'-phosphate + Diphosphate <=> Orotate + 5-Phospho-alpha-D-ribose 1-diphosphate (R01870, EC 2.4.2.10). Catalysed by orotate phosphoribosyltransferase: pyrE (LT40_16780).
6) Orotidine 5'-phosphate => UMP. Orotidine 5'-phosphate <=> UMP + CO2 (R00965, EC 4.1.1.23). Catalysed by orotidine-5'-phosphate decarboxylase: LT40_01245.

## Further reactions
5,6-Dihydrouracil <=> 3-Ureidopropionate. 5,6-Dihydrouracil + H2O <=> 3-Ureidopropionate (R02269, EC 3.5.2.2). Catalysed by dihydropyrimidinase: LT40_05905.
(R)-5,6-Dihydrothymine <=> (R)-3-Ureidoisobutyrate. (R)-5,6-Dihydrothymine + H2O <=> (R)-3-Ureidoisobutyrate (R03055, EC 3.5.2.2). Catalysed by dihydropyrimidinase: LT40_05905.
Uracil => UMP. UMP + Diphosphate <=> Uracil + 5-Phospho-alpha-D-ribose 1-diphosphate (R00966, EC 2.4.2.9). Catalysed by uracil phosphoribosyltransferase: upp (LT40_20225); pyrimidine operon attenuation protein / uracil phosphoribosyltransferase: LT40_14830.
UMP => Uridine. UMP + H2O <=> Uridine + Orthophosphate (R00963, EC 3.1.3.5). Catalysed by 5'/3'-nucleotidase: LT40_00550.
UMP => Uracil. UMP + H2O <=> Uracil + D-Ribose 5-phosphate (R12955, EC 3.2.2.10). Catalysed by pyrimidine/purine-5'-nucleotide nucleosidase: LT40_09825.
Uridine <=> Uracil. Uridine + Orthophosphate <=> Uracil + alpha-D-Ribose 1-phosphate (R01876, EC 2.4.2.2). Catalysed by purine/pyrimidine-nucleoside phosphorylase: LT40_06110.
dUMP => dUDP. ATP + dUMP <=> ADP + dUDP (R02098, EC 2.7.4.9). Catalysed by dTMP kinase: LT40_00740.
dUMP => Deoxyuridine. dUMP + H2O <=> Deoxyuridine + Orthophosphate (R02102, EC 3.1.3.5). Catalysed by 5'/3'-nucleotidase: LT40_00550.
Deoxyuridine <=> Uracil. Deoxyuridine + Orthophosphate <=> Uracil + 2-Deoxy-D-ribose 1-phosphate (R02484, EC 2.4.2.4). Catalysed by thymidine phosphorylase: LT40_12595.
dTMP => Thymidine. dTMP + H2O <=> Thymidine + Orthophosphate (R01569, EC 3.1.3.5). Catalysed by 5'/3'-nucleotidase: LT40_00550.
dTMP => Thymine. dTMP + H2O <=> Thymine + 2-Deoxy-D-ribose 1-phosphate (R12956, EC 3.2.2.10). Catalysed by pyrimidine/purine-5'-nucleotide nucleosidase: LT40_09825.
Thymidine <=> Thymine + 2-Deoxy-D-ribose 1-phosphate. Thymidine + Orthophosphate <=> Thymine + 2-Deoxy-D-ribose 1-phosphate (R01570, EC 2.4.2.2, 2.4.2.4). Catalysed by thymidine phosphorylase: LT40_12595; purine/pyrimidine-nucleoside phosphorylase: LT40_06110.
dTTP => dTMP. dTTP + H2O <=> dTMP + Diphosphate (R11323, EC 3.6.1.9, 3.6.1.-). Catalysed by nucleoside triphosphate diphosphatase: LT40_06675; nucleoside triphosphate pyrophosphatase: LT40_03755.
Ureidoacrylate => Aminoacrylate + Carbamate. Ureidoacrylate + H2O <=> Aminoacrylate + Carbamate (R09980, EC 3.5.1.110). Catalysed by ureidoacrylate peracid hydrolase: LT40_19390.
UTP => UMP. UTP + H2O <=> UMP + Diphosphate (R00662, EC 3.6.1.9, 3.6.1.-). Catalysed by nucleoside triphosphate diphosphatase: LT40_06675; nucleoside triphosphate pyrophosphatase: LT40_03755; UTP pyrophosphatase: LT40_17655.
CTP => CMP. CTP + H2O <=> CMP + Diphosphate (R00515, EC 3.6.1.9, 3.6.1.-). Catalysed by nucleoside triphosphate diphosphatase: LT40_06675; nucleoside triphosphate pyrophosphatase: LT40_03755.
CMP => Cytosine. CMP + H2O <=> Cytosine + D-Ribose 5-phosphate (R00510, EC 3.2.2.10). Catalysed by pyrimidine/purine-5'-nucleotide nucleosidase: LT40_09825.
Cytosine => Uracil. Cytosine + H2O <=> Uracil + Ammonia (R00974, EC 3.5.4.1). Catalysed by cytosine/creatinine deaminase: LT40_00270, LT40_10170.
Cytosine <=> Cytidine. Cytidine + Orthophosphate <=> Cytosine + alpha-D-Ribose 1-phosphate (R02296, EC 2.4.2.2). Catalysed by purine/pyrimidine-nucleoside phosphorylase: LT40_06110.
CMP => Cytidine. CMP + H2O <=> Cytidine + Orthophosphate (R00511, EC 3.1.3.5). Catalysed by 5'/3'-nucleotidase: LT40_00550.
CMP <=> CDP. ATP + CMP <=> ADP + CDP (R00512, EC 2.7.4.25). Catalysed by CMP/dCMP kinase: LT40_06220.
dCMP => Deoxycytidine. dCMP + H2O <=> Deoxycytidine + Orthophosphate (R01664, EC 3.1.3.5). Catalysed by 5'/3'-nucleotidase: LT40_00550.
dCMP <=> dCDP. ATP + dCMP <=> ADP + dCDP (R01665, EC 2.7.4.25). Catalysed by CMP/dCMP kinase: LT40_06220.
2'-Deoxy-5-hydroxymethylcytidine-5'-diphosphate => 2'-Deoxy-5-hydroxymethylcytidine-5'-triphosphate. 2'-Deoxy-5-hydroxymethylcytidine-5'-diphosphate + ATP <=> 2'-Deoxy-5-hydroxymethylcytidine-5'-triphosphate + ADP (R00139, EC 2.7.4.6). Catalysed by nucleoside-diphosphate kinase: LT40_03565.
dCTP => dUTP. dCTP + H2O <=> dUTP + Ammonia (R02325, EC 3.5.4.13). Catalysed by dCTP deaminase: dcd (LT40_00910).
5-Methylcytosine => Thymine. 5-Methylcytosine + H2O <=> Thymine + Ammonia (R01411, EC 3.5.4.1). Catalysed by cytosine/creatinine deaminase: LT40_00270, LT40_10170.
3'-UMP => Uridine. 3'-UMP + H2O <=> Uridine + Orthophosphate (R01877, EC 3.1.3.6). Catalysed by 5'/3'-nucleotidase: LT40_00550.
3'-CMP => Cytidine. 3'-CMP + H2O <=> Cytidine + Orthophosphate (R02370, EC 3.1.3.6). Catalysed by 5'/3'-nucleotidase: LT40_00550.

## Compounds on the reference map, across all species
UDP; DNA; RNA; CMP; CTP; L-Glutamine; UTP; Urea; beta-Alanine; UMP; Uracil; CDP; 5-Phospho-alpha-D-ribose 1-diphosphate; Carbamoyl phosphate; Thymine; Thymidine; 3-Oxopropanoate; dCMP; Orotate; Uridine; (S)-Dihydroorotate; dTDP; dTMP; dUMP; Cytosine; Malonate; 5,6-Dihydrouracil; N-Carbamoyl-L-aspartate; dCTP; dTTP; dUTP; Cytidine; Deoxyuridine; 2-Deoxy-D-ribose 1-phosphate; dCDP; Barbiturate; Deoxycytidine; 3',5'-Cyclic CMP; 3-Hydroxypropanoate; Orotidine 5'-phosphate; Pseudouridine 5'-phosphate; (R)-3-Amino-2-methylpropanoate; dUDP; 3'-UMP; Carbamate; Pseudouridine; Methylmalonate; 2',3'-Cyclic CMP; 2',3'-Cyclic UMP; 5-Methylcytosine; 3-Ureidopropionate; 5-Hydroxymethyldeoxycytidylate; 5-Methylbarbiturate; 3'-CMP; P1,P4-Bis(5'-uridyl) tetraphosphate; 2'-Deoxy-5-hydroxymethylcytidine-5'-diphosphate; 2'-Deoxy-5-hydroxymethylcytidine-5'-triphosphate; 3-Oxo-3-ureidopropanoate; (Z)-3-Ureidoacrylate peracid; (Z)-3-Peroxyaminoacrylate; Aminoacrylate; Ureidoacrylate; 3-Oxo-3-ureidoisobutyrate; (R)-5,6-Dihydrothymine; (R)-3-Ureidoisobutyrate; 3',5'-Cyclic UMP

## Modules complete in this genome
Pyrimidine ribonucleotide biosynthesis, UMP => UDP/UTP,CDP/CTP (M00052)
Deoxyribonucleotide biosynthesis, ADP/GDP/CDP/UDP => dATP/dGTP/dCTP/dUTP (M00053)
Pyrimidine deoxyribonucleotide biosynthesis, UDP => dTTP (M00938)
Pyrimidine degradation, uracil => 3-hydroxypropanoate (M00939)

## Related pathways
Pentose phosphate pathway; Arginine biosynthesis; Alanine, aspartate and glutamate metabolism; Valine, leucine and isoleucine degradation; beta-Alanine metabolism
